glucosinolate biosynthesis from trihomomethionine

Organism: Zea mays P39
Source: MaizeGDB_E2P2_P39 E2P2 pathway table (computationally predicted pathway/genome database)

Identifier: PWYQT-4472
Pathway class: Glucosinolate Biosynthesis
Linked pathways: 7-(methylsulfanyl)-2-oxoheptanoate -> aliphatic glucosinolate biosynthesis, side chain elongation cycle
Evidence in the reference record: experimental
References: PMID 19483696, 20303821, 18799661

Summary (from the reference record of this pathway):
Glucosinolates are nitrogen and sulfur containing secondary metabolites found mainly in the order Capparales, which includes crop plants such as oilseed rape, and the model plant Arabidopsis of the Brassicaceae family. Glucosinolates play an important role in plant defense. They also give the typical sharp taste and odor to many members of the Brassicaceae family such as mustard. Glucosinolates are derived from amino acids including methionine, phenylalanine and tyrosine, or tryptophan and are grouped into aliphatic, aromatic, and indolic glucosinolates, respectively. Most of our knowledge on glucosinolate metabolism came from studies in Arabidopsis. Arabidopsis accumulates over 30 different glucosinolates, of which the majority are aliphatic glucosinolates derived from chain elongated methionine (range from homomethionine to hexahomomethionine) (compare aliphatic glucosinolate biosynthesis, side chain elongation cycle). The profile of these glucosinolates varies a lot among Arabidopsis ecotypes, a result of allelic variation of the genes involved in glucosinolate biosynthesis. The conversion of aldoxime to thiohydroximate in glucosinolate biosynthesis involves the incorporation of reduced sulfur. Cysteine was previously suggested to be the sulfur-donor. Recent evidence indicates, however, glutathione is more likely to be the sulfur-donating molecule [PMID 19483696].

Steps:
1. L-trihomomethionine + 2 dioxygen + 2 reduced [NADPH-hemoprotein reductase] => 3 H2O + CO2 + 2 oxidized [NADPH-hemoprotein reductase] + (E)-6-(methylthio)hexanaldoxime (EC 1.14.14; RXNQT-4310)
   no enzyme is linked to this step in the database
2. (E)-6-(methylthio)hexanaldoxime + dioxygen + a reduced [NADPH-hemoprotein reductase] => 1-aci-nitro-6-(methylsulfanyl)hexane + H2O + an oxidized [NADPH-hemoprotein reductase] (RXN-11416)
   no enzyme is linked to this step in the database
3. 1-aci-nitro-6-(methylsulfanyl)hexane + glutathione => (E)-1-(glutathion-S-yl)-N-hydroxy-ω-(methylsulfanyl)hexan-1-imine + H2O (RXN-11424; spontaneous)
4. (E)-1-(glutathion-S-yl)-N-hydroxy-ω-(methylsulfanyl)hexan-1-imine + H2O => (E)-1-(L-cysteinylglycin-S-yl)-N-hydroxy-ω-(methylsulfanyl)hexan-1-imine + L-glutamate (EC 3.4.19.16; RXN-11432)
   enzyme: glucosinolate gamma-glutamyl hydrolase, encoded by Zm00040ab056640, Zm00040ab106910, Zm00040ab106920, Zm00040ab220810, Zm00040ab231870
5. (E)-1-(L-cysteinylglycin-S-yl)-N-hydroxy-ω-(methylsulfanyl)hexan-1-imine + H2O => 6-(methylthio)hexyl-thiohydroximate + L-seryl-glycine (EC 4.4.1; RXN-11440)
   no enzyme is linked to this step in the database
6. UDP-α-D-glucose + 6-(methylthio)hexyl-thiohydroximate => H+ + 5-(methylthio)pentyldesulfoglucosinolate + UDP (EC 2.4.1.195; RXNQT-4325)
   no enzyme is linked to this step in the database
7. 5-(methylthio)pentyldesulfoglucosinolate + 3'-phosphoadenylyl-sulfate => adenosine 3',5'-bisphosphate + H+ + 5-(methylthio)pentyl-glucosinolate (EC 2.8.2; RXNQT-4330)
   enzyme: enzyme, encoded by Zm00040ab056400
8. 5-(methylthio)pentyl-glucosinolate + dioxygen + NADPH + H+ => 5-(methylsulfinyl)pentyl-glucosinolate + H2O + NADP+ (EC 1.14.13.237; RXNQT-4335)
   enzyme: aliphatic glucosinolate S-oxygenase, encoded by Zm00040ab000570, Zm00040ab024370, Zm00040ab024830, Zm00040ab317620, Zm00040ab317630
9. 5-(methylsulfinyl)pentyl-glucosinolate + dioxygen => 4-pentenylglucosinolate + methanesulfonate + H+ (EC 1.14.11; RXNQT-4344)
   no enzyme is linked to this step in the database

Genes (11): Zm00040ab056640, Zm00040ab106910, Zm00040ab106920, Zm00040ab220810, Zm00040ab231870, Zm00040ab056400, Zm00040ab000570, Zm00040ab024370, Zm00040ab024830, Zm00040ab317620, Zm00040ab317630
